# Sphingolipid metabolism - Vibrio kanaloae
KEGG pathway vka00600
Organism: Vibrio kanaloae (Prokaryotes > Bacteria > other Gammaproteobacteria > Vibrio)
The steps and any description are KEGG's general ones. This genome's genes are matched to them by orthology.
Class: Metabolism > Lipid metabolism

## Reactions
  Sulfatide => Galactosylceramide. Sulfatide + H2O <=> Galactosylceramide + Sulfate (R04856, EC 3.1.6.1). Catalysed by arylsulfatase: BTD91_14545, BTD91_14550.
  Gangliotriaosylceramide-II3 sulfate => Lactosylceramide sulfate. Gangliotriaosylceramide-II3 sulfate + H2O <=> Lactosylceramide sulfate + N-Acetyl-D-galactosamine (R12963, EC 3.2.1.52). Catalysed by hexosaminidase: BTD91_09250, BTD91_10310, BTD91_17490.
  Globoside => alpha-D-Galactosyl-(1->4)-beta-D-galactosyl-(1->4)-beta-D-glucosyl-(1<->1)-ceramide. alpha-D-Galactosyl-(1->4)-beta-D-galactosyl-(1->4)-beta-D-glucosyl-(1<->1)-ceramide + N-Acetyl-D-galactosamine <=> Globoside + H2O (R04184, EC 3.2.1.52). Catalysed by hexosaminidase: BTD91_09250, BTD91_10310, BTD91_17490.
  N-Acetyl-D-galactosaminyl-(N-acetylneuraminyl)-D-galactosyl-D-glucosylceramide => GM3. N-Acetyl-D-galactosaminyl-(N-acetylneuraminyl)-D-galactosyl-D-glucosylceramide + H2O <=> GM3 + N-Acetyl-D-galactosamine (R04586, EC 3.2.1.52). Catalysed by hexosaminidase: BTD91_09250, BTD91_10310, BTD91_17490.
  GA2 => Lactosylceramide. GA2 + H2O <=> Lactosylceramide + N-Acetyl-D-galactosamine (R03492, EC 3.2.1.52). Catalysed by hexosaminidase: BTD91_09250, BTD91_10310, BTD91_17490.
